Organism: Setaria italica
Source: SetariaCyc table of 20230103 (computationally predicted pathway/genome database)

Steps:
1. ammonium + L-glutamate + ATP => H+ + L-glutamine + ADP + phosphate (EC 6.3.1.2)
   enzyme: glutamine synthetase, encoded by Seita.9G485600, Seita.9G234400, Seita.9G118300, Seita.1G311400, Seita.3G024100

Genes (5): Seita.9G485600, Seita.9G234400, Seita.9G118300, Seita.1G311400, Seita.3G024100

This is the pathway L-glutamine biosynthesis I

Identifier: GLNSYN-PWY
Synonyms: L-glutamine - L-glutamate pathway
Pathway class: Ammonia Assimilation; L-glutamine Biosynthesis
Part of: ammonia assimilation cycle I
Linked pathways: L-glutamate -> L-glutamate Biosynthesis
Evidence in the reference record: experimental

Summary (from the reference record of this pathway):
In addition to be a building block for protein synthesis, glutamine, along with glutamate, asparagine, and aspartate are used to transport nitrogen through out the plant, and they represent 70% total free amino acids in Arabidopsis. Nitrogen is first assimilated from the soil into glutamine and glutamate via glutamine synthetase and glutamate synthase, and later into aspartate and asparagine via aspartate aminotransferase and asparagine synthetase. Plants have two types of glutamine synthetase isoenzymes: one located in the cytosol (GS1) and the other in the chloroplast (GS2). The Arabidopsis GS1 is encoded by a small family of five genes, whereas GS2 is encoded by a single gene. GS1 is the major form of glutamine synthetase detected in the root. In leaves, both GS1 and GS2 are abundant. GS1 is induced by sucrose. GS2 is induced by light (indeed phytochrome) and sucrose. The sucrose-inductions of GS1 and GS2 are at both mRNA and enzyme activity levels. In contrast, amino acids (aspartate, asparagine, glutamate and glutamine) were shown to have an antagonistic effect on the sucrose-induction of GS1 and GS2. Thus, the metabolic regulation of GS1 and GS2 in plant is controlled by the relative ratio of carbon versus nitrogen[PMID 10482686].
